Target: Bspry
Organism: Mus musculus (translated from human by orthology)
Identifier: Q80YW5
Protein name: B box and SPRY domain-containing protein

Regulation collected from pathway and interaction resources:
Binding partners, no direction known: Zyx [HINT, HPRD; PMID 10978534, 11423549]